MapMan bin: Cellular respiration > oxidative phosphorylation > cytochrome c oxidase complex > accessory assembly components > component SURF1
Species: Schrenkiella parvula
Database: MapMan bin assignment (PLAZA 5.0)
Identifier: 2.4.5.2.8
Parent bin: Cellular respiration > oxidative phosphorylation > cytochrome c oxidase complex > accessory assembly components

Genes assigned to this bin (2):
- Sp1g35470
- Sp3g16030
